Aminoacyl-tRNA biosynthesis in Phaeobacter gallaeciensis (strain ATCC 700781 / DSM 17395 / CIP 105210 / NBRC 16654 / BS107)
Subsystem of Path2Models BMID000000142775, a genome-scale metabolic model of Phaeobacter gallaeciensis (strain ATCC 700781 / DSM 17395 / CIP 105210 / NBRC 16654 / BS107). It holds 22 reactions and 26 genes.
The model assigns no subsystems; reactions are grouped by the KEGG pathway of their KEGG reaction, so a group may be only a fragment of its pathway. Arrows are two-way because the pipeline did not curate directions.

- (6S)-5,6,7,8-tetrahydrofolate + N-formylmethionyl-tRNA(fMet) <=> 10-formyltetrahydrofolate(2-) + Met-tRNA(Met) in the intracellular. 10-Formyltetrahydrofolate:L-methionyl-tRNA N-formyltransferase (EC 2.1.2.9), encoded by PGA1_c00900. KEGG R03940.
- H(+) + diphosphate(3-) + AMP + Met-tRNA(Met) <=> ATP + L-methionine zwitterion + tRNA(Met) in the intracellular. L-Methionine:tRNAMet ligase (AMP-forming) (EC 6.1.1.10), encoded by PGA1_c08340. KEGG R03659.
- H(+) + ATP + L-cysteine zwitterion + tRNA(Cys) <=> diphosphate(3-) + AMP + L-cysteinyl-tRNA(Cys) in the intracellular. L-Cysteine:tRNA(Cys) ligase (AMP-forming) (EC 6.1.1.16), encoded by PGA1_c16470. KEGG R03650.
- ATP + L-glutamate + tRNA(Glu) <=> diphosphate(3-) + AMP + L-glutamyl-tRNA(Glu) in the intracellular. L-glutamate:tRNA(Glu) ligase (AMP-forming) (EC 6.1.1.17, 6.1.1.24), encoded by PGA1_c16960 or PGA1_c26430. KEGG R05578.
- H2O + ATP + L-glutamine zwitterion + L-glutamyl-tRNA(Glu) <=> 2 H(+) + ADP + L-glutamate + Gln-tRNA(Gln) + phosphate in the intracellular. Glu-tRNA(Gln):L-glutamine amido-ligase(ADP-forming) (EC 6.3.5.7), encoded by PGA1_c09840 or PGA1_c21970 or PGA1_c21980 or PGA1_c33270. KEGG R03905.
- H2O + ATP + L-glutamine zwitterion + L-aspartyl-tRNA(Asn) <=> 2 H(+) + ADP + L-glutamate + Asn-tRNA(Asn) + phosphate in the intracellular. Asp-tRNA(Asn):L-glutamine amido-ligase (ADP-forming) (EC 6.3.5.6), encoded by PGA1_c09840 or PGA1_c21970 or PGA1_c21980 or PGA1_c33270. KEGG R04212.
- H(+) + diphosphate(3-) + AMP + L-isoleucyl-tRNA(Ile) <=> L-isoleucine zwitterion + ATP + tRNA(Ile) in the intracellular. L-Isoleucine:tRNA(Ile) ligase (AMP-forming) (EC 6.1.1.5), encoded by PGA1_c05710. KEGG R03656.
- H(+) + diphosphate(3-) + AMP + L-histidyl-tRNA(His) <=> L-histidine zwitterion + ATP + tRNA(His) in the intracellular. L-Histidine:tRNA(His) ligase (AMP-forming) (EC 6.1.1.21), encoded by PGA1_c29890. KEGG R03655.
- H(+) + diphosphate(3-) + AMP + L-phenylalanyl-tRNA(Phe) <=> ATP + tRNA(Phe) + L-phenylalanine in the intracellular. L-Phenylalanine:tRNA(Ala) ligase (AMP-forming) (EC 6.1.1.20), encoded by PGA1_c07010 or PGA1_c07030. KEGG R03660.
- 2 H(+) + diphosphate(3-) + AMP + Arg-tRNA(Arg) <=> ATP + L-argininium(1+) + tRNA(Arg) in the intracellular. L-Arginine:tRNA(Arg) ligase (AMP-forming) (EC 6.1.1.19), encoded by PGA1_c11140. KEGG R03646.
- H(+) + diphosphate(3-) + AMP + glycyl-tRNA(Gly) <=> glycine + ATP + tRNA(Gly) in the intracellular. glycine:tRNA(Gly) ligase (AMP-forming) (EC 6.1.1.14), encoded by PGA1_c06470 or PGA1_c06500. KEGG R03654.
- ATP + L-aspartate(1-) + tRNA(Asp) <=> diphosphate(3-) + AMP + L-aspartyl-tRNA(Asn) in the intracellular. L-Aspartate:tRNA(Asp) ligase (AMP-forming) (EC 6.1.1.12, 6.1.1.23), encoded by PGA1_c24530. KEGG R05577.
- H(+) + diphosphate(3-) + AMP + L-seryl-tRNA(Ser) <=> ATP + L-serine + tRNA(Ser) in the intracellular. L-Serine:tRNA(Ser) ligase (AMP-forming) (EC 6.1.1.11), encoded by PGA1_c18960. KEGG R03662.
- H(+) + ATP + L-serine + tRNA(Sec) <=> diphosphate(3-) + AMP + L-seryl-tRNA(Sec) in the intracellular. L-serine:tRNASec ligase (AMP-forming) (EC 6.1.1.11), encoded by PGA1_c18960. KEGG R08218.
- H(+) + diphosphate(3-) + AMP + L-valyl-tRNA(Val) <=> L-valine zwitterion + ATP + tRNA(Val) in the intracellular. L-Valine:tRNAVal ligase (AMP-forming) (EC 6.1.1.9), encoded by PGA1_c11630. KEGG R03665.
- H(+) + diphosphate(3-) + AMP + Ala-tRNA(Ala) <=> ATP + L-alanine zwitterion + tRNA(Ala) in the intracellular. L-Alanine:tRNA(Ala) ligase (AMP-forming) (EC 6.1.1.7), encoded by PGA1_c15270. KEGG R03038.
- H(+) + ATP + L-lysinium(1+) + MNXM95609 <=> diphosphate(3-) + AMP + L-lysyl-tRNA(Lys) in the intracellular. L-Lysine:tRNALys ligase (AMP-forming) (EC 6.1.1.6), encoded by PGA1_c26240. KEGG R03658.
- H(+) + diphosphate(3-) + AMP + Leu-tRNA(Leu) <=> L-leucine zwitterion + ATP + tRNA(Leu) in the intracellular. L-Leucine:tRNA(Leu) ligase (AMP-forming) (EC 6.1.1.4), encoded by PGA1_c33400. KEGG R03657.
- H(+) + diphosphate(3-) + AMP + L-threonyl-tRNA(Thr) <=> L-threonine zwitterion + ATP + tRNA(Thr) in the intracellular. L-Threonine:tRNA(Thr) ligase (AMP-forming) (EC 6.1.1.3), encoded by PGA1_c20990. KEGG R03663.
- H(+) + diphosphate(3-) + AMP + L-tryptophyl-tRNA(Trp) <=> ATP + tRNA(Trp) + L-tryptophan zwitterion in the intracellular. L-Tryptophan -tRNA(Trp) ligase (AMP-forming) (EC 6.1.1.2), encoded by PGA1_c26770. KEGG R03664.
- H(+) + diphosphate(3-) + AMP + L-tyrosyl-tRNA(Tyr) <=> ATP + L-tyrosine zwitterion + tRNA(Tyr) in the intracellular. L-Tyrosine:tRNA(Tyr) ligase (AMP-forming) (EC 6.1.1.1), encoded by PGA1_c11340. KEGG R02918.
- H(+) + diphosphate(3-) + AMP + L-prolyl-tRNA(Pro) <=> L-proline + ATP + tRNA(Pro) in the intracellular. L-proline:tRNA(Pro) ligase (AMP-forming) (EC 6.1.1.15), encoded by PGA1_c21420. KEGG R03661.

Genes: PGA1_c00900, PGA1_c16960, PGA1_c26430, PGA1_c05710, PGA1_c29890, PGA1_c07010, PGA1_c07030, PGA1_c11140, PGA1_c16470, PGA1_c06470, PGA1_c06500, PGA1_c24530, PGA1_c18960, PGA1_c08340, PGA1_c11630, PGA1_c15270, PGA1_c26240, PGA1_c33400, PGA1_c20990, PGA1_c26770, PGA1_c11340, PGA1_c21420, PGA1_c09840, PGA1_c21970, PGA1_c21980, PGA1_c33270